MapMan bin: Protein modification > phosphorylation > CAMK protein kinase superfamily > SNF1-related SnRK1 kinase complex
Species: Musa acuminata
Database: MapMan bin assignment (PLAZA 5.0)
Identifier: 18.4.5.1
Parent bin: Protein modification > phosphorylation > CAMK protein kinase superfamily
Child terms with annotated genes: Protein modification > phosphorylation > CAMK protein kinase superfamily > SNF1-related SnRK1 kinase complex > catalytic subunit alpha (3); Protein modification > phosphorylation > CAMK protein kinase superfamily > SNF1-related SnRK1 kinase complex > regulatory subunit beta (8); Protein modification > phosphorylation > CAMK protein kinase superfamily > SNF1-related SnRK1 kinase complex > regulatory subunit gamma (4); Protein modification > phosphorylation > CAMK protein kinase superfamily > SNF1-related SnRK1 kinase complex > regulatory subunit betagamma (5)

Protein modification > phosphorylation > CAMK protein kinase superfamily > SNF1-related SnRK1 kinase complex > catalytic subunit alpha (3):
Ma00_g00400 Ma01_g02460 Ma10_g08280

Protein modification > phosphorylation > CAMK protein kinase superfamily > SNF1-related SnRK1 kinase complex > regulatory subunit beta (8):
Ma04_g36820, Ma05_g15440, Ma03_g09170, Ma04_g33350, Ma08_g27030, Ma00_g04650, Ma03_g27220, Ma08_g22370

Protein modification > phosphorylation > CAMK protein kinase superfamily > SNF1-related SnRK1 kinase complex > regulatory subunit gamma (4):
Ma01_g22870 Ma02_g10890 Ma03_g20440 Ma07_g25350

Protein modification > phosphorylation > CAMK protein kinase superfamily > SNF1-related SnRK1 kinase complex > regulatory subunit betagamma (5):
Ma02_g03560, Ma03_g25190, Ma05_g17950, Ma08_g06570, Ma11_g18840
